Pathway: Glycolysis / Gluconeogenesis - Methanocaldococcus infernus
KEGG pathway mif00010
Organism: Methanocaldococcus infernus (Prokaryotes > Archaea > Methanobacteriota > Methanocaldococcus)
Projected from a reference pathway through KEGG orthologs, so not all of it need apply to this organism.
Class: Metabolism > Carbohydrate metabolism

[Glycolysis (Embden-Meyerhof pathway), glucose => pyruvate (module M00001, partly present)]
1. alpha-D-Glucose => alpha-D-Glucose 6-phosphate. alpha-D-Glucose + ADP <=> alpha-D-Glucose 6-phosphate + AMP (R09085, EC 2.7.1.147). Catalysed by ADP-dependent phosphofructokinase/glucokinase: Metin_0227.
2. alpha-D-Glucose 6-phosphate <=> D-Fructose 6-phosphate (R13199, EC 5.3.1.9). Catalysed by glucose-6-phosphate isomerase: Metin_0228.
3. D-Fructose 6-phosphate => D-Fructose 1,6-bisphosphate. ADP + D-Fructose 6-phosphate <=> AMP + D-Fructose 1,6-bisphosphate (R05805, EC 2.7.1.146). Catalysed by ADP-dependent phosphofructokinase/glucokinase: Metin_0227.
4. D-Fructose 1,6-bisphosphate <=> Glycerone phosphate + D-Glyceraldehyde 3-phosphate (R01068, EC 4.1.2.13). Catalysed by fructose 1,6-bisphosphate aldolase/phosphatase: Metin_0568; fructose-bisphosphate aldolase / 6-deoxy-5-ketofructose 1-phosphate synthase: Metin_0355; fructose-bisphosphate aldolase / 2-amino-3,7-dideoxy-D-threo-hept-6-ulosonate synthase: Metin_0016.
5. Glycerone phosphate <=> D-Glyceraldehyde 3-phosphate. D-Glyceraldehyde 3-phosphate <=> Glycerone phosphate (R01015, EC 5.3.1.1). Catalysed by triosephosphate isomerase (TIM): Metin_1270.
6. D-Glyceraldehyde 3-phosphate <=> 3-Phospho-D-glyceroyl phosphate. D-Glyceraldehyde 3-phosphate + Orthophosphate + NAD+ <=> 3-Phospho-D-glyceroyl phosphate + NADH + H+ (R01061, EC 1.2.1.59). Catalysed by glyceraldehyde-3-phosphate dehydrogenase (NAD(P)+) (phosphorylating): Metin_0953. Alternatively: D-Glyceraldehyde 3-phosphate + Orthophosphate + NADP+ <=> 3-Phospho-D-glyceroyl phosphate + NADPH + H+ (R01063, EC 1.2.1.59). Catalysed by glyceraldehyde-3-phosphate dehydrogenase (NAD(P)+) (phosphorylating): Metin_0953.
7. 3-Phospho-D-glyceroyl phosphate <=> 3-Phospho-D-glycerate. ATP + 3-Phospho-D-glycerate <=> ADP + 3-Phospho-D-glyceroyl phosphate (R01512, EC 2.7.2.3). Catalysed by phosphoglycerate kinase: Metin_0419.
Alternative to steps 6-7: D-Glyceraldehyde 3-phosphate => 3-Phospho-D-glycerate. D-Glyceraldehyde 3-phosphate + H2O + 2 Oxidized ferredoxin <=> 3-Phospho-D-glycerate + 2 H+ + 2 Reduced ferredoxin (R07159, EC 1.2.7.6). Catalysed by glyceraldehyde-3-phosphate dehydrogenase (ferredoxin): Metin_0063.
8. 3-Phospho-D-glycerate <=> 2-Phospho-D-glycerate. 2-Phospho-D-glycerate <=> 3-Phospho-D-glycerate (R01518, EC 5.4.2.12). Catalysed by 2,3-bisphosphoglycerate-independent phosphoglycerate mutase: Metin_0150, Metin_0667.
9. 2-Phospho-D-glycerate <=> Phosphoenolpyruvate. 2-Phospho-D-glycerate <=> Phosphoenolpyruvate + H2O (R00658, EC 4.2.1.11). Catalysed by enolase 1/2/3: Metin_0604.
10. Phosphoenolpyruvate => Pyruvate. Reaction R00200. No gene is listed for this step.

[Further reactions]
D-Fructose 1,6-bisphosphate => D-Fructose 6-phosphate. D-Fructose 1,6-bisphosphate + H2O <=> D-Fructose 6-phosphate + Orthophosphate (R00762, EC 3.1.3.11). Catalysed by fructose 1,6-bisphosphate aldolase/phosphatase: Metin_0568.
Pyruvate <=> Acetyl-CoA. 2 Reduced ferredoxin + Acetyl-CoA + CO2 + 2 H+ <=> 2 Oxidized ferredoxin + Pyruvate + CoA (R01196, EC 1.2.7.1, 1.2.7.11). Catalysed by pyruvate ferredoxin oxidoreductase alpha subunit: Metin_1339; pyruvate ferredoxin oxidoreductase beta subunit: Metin_1340; pyruvate ferredoxin oxidoreductase delta subunit: Metin_1338; pyruvate ferredoxin oxidoreductase gamma subunit: Metin_1337; 2-oxoglutarate/2-oxoacid ferredoxin oxidoreductase subunit alpha: Metin_0090; 2-oxoglutarate/2-oxoacid ferredoxin oxidoreductase subunit beta: Metin_0089.
beta-D-Glucose <=> beta-D-Glucose 6-phosphate. beta-D-Glucose + ADP <=> beta-D-Glucose 6-phosphate + AMP (R09086, EC 2.7.1.147). Catalysed by ADP-dependent phosphofructokinase/glucokinase: Metin_0227.
alpha-D-Glucose 6-phosphate <=> beta-D-Glucose 6-phosphate (R02739, EC 5.3.1.9). Catalysed by glucose-6-phosphate isomerase: Metin_0228.
alpha-D-Glucose 6-phosphate <=> beta-D-Fructose 6-phosphate (R02740, EC 5.3.1.9). Catalysed by glucose-6-phosphate isomerase: Metin_0228.
Pyruvate <=> Phosphoenolpyruvate. ATP + Pyruvate + H2O <=> AMP + Phosphoenolpyruvate + Orthophosphate (R00199, EC 2.7.9.2). Catalysed by pyruvate, water dikinase: Metin_1185.
Acetyl-CoA => Acetate. ATP + Acetate + CoA <=> ADP + Acetyl-CoA + Orthophosphate (R00229, EC 6.2.1.13). Catalysed by acetate---CoA ligase (ADP-forming): Metin_0939.

[Modules complete in this genome]
Pyruvate oxidation, pyruvate => acetyl-CoA (M00307)
